Pathway: Polyketide sugar unit biosynthesis - Methylobacter sp. S3L5C
KEGG pathway mesl00523
Organism: Methylobacter sp. S3L5C (Prokaryotes > Bacteria > other Gammaproteobacteria > Methylobacter)
Derived from the reference map by orthology, which does not show that the pathway is active here.
Class: Metabolism > Metabolism of terpenoids and polyketides

dTDP-L-Rha biosynthesis, Glc-1P => dTDP-L-Rha (module M00793, complete in this genome)
Step 1: D-Glucose 1-phosphate => dTDP-glucose. dTTP + D-Glucose 1-phosphate <=> Diphosphate + dTDP-glucose (R02328, EC 2.7.7.24). Catalysed by glucose-1-phosphate thymidylyltransferase: rfbA (KKZ03_19090), rfbA (KKZ03_07845).
Step 2: dTDP-glucose => dTDP-4-oxo-6-deoxy-D-glucose. dTDP-glucose <=> dTDP-4-oxo-6-deoxy-D-glucose + H2O (R06513, EC 4.2.1.46). Catalysed by dTDP-glucose 4,6-dehydratase: rfbB (KKZ03_19105), rfbB (KKZ03_07830).
Step 3: dTDP-4-oxo-6-deoxy-D-glucose <=> dTDP-4-dehydro-beta-L-rhamnose (R06514, EC 5.1.3.13). Catalysed by dTDP-4-dehydrorhamnose 3,5-epimerase: rfbC (KKZ03_19095), rfbC (KKZ03_07840).
Step 4: dTDP-4-dehydro-beta-L-rhamnose => dTDP-L-rhamnose. dTDP-L-rhamnose + NADP+ <=> dTDP-4-dehydro-beta-L-rhamnose + NADPH + H+ (R02777, EC 1.1.1.133). Catalysed by dTDP-4-dehydrorhamnose reductase: rfbD (KKZ03_19100), rfbD (KKZ03_07835).

Modules complete in this genome
- dTDP-L-Rha biosynthesis, Glc-1P => dTDP-L-Rha (M00793)
